Organism: Vanilla planifolia
Source: MapMan bin assignment (PLAZA 5.0)

Genes assigned to this bin (1):
- HPP92_015981

MapMan bin: Protein homeostasis > ubiquitin-proteasome system > ubiquitin-fold protein conjugation > RUB/NEDD8 conjugation (neddylation) > RUB activating E1 heterodimer > small component AXR1/AXL
Identifier: 19.2.2.3.2.2
Parent bin: Protein homeostasis > ubiquitin-proteasome system > ubiquitin-fold protein conjugation > RUB/NEDD8 conjugation (neddylation) > RUB activating E1 heterodimer
